Pathway: Taurine and hypotaurine metabolism - Leptospirillum ferriphilum ML-04
KEGG pathway lfi00430
Organism: Leptospirillum ferriphilum ML-04 (Prokaryotes > Bacteria > Nitrospirota > Leptospirillum)
Projected from a reference pathway through KEGG orthologs, so not all of it need apply to this organism.
Class: Metabolism > Metabolism of other amino acids

Reactions:
- Acetyl phosphate <=> Acetate. ATP + Acetate <=> ADP + Acetyl phosphate (R00315, EC 2.7.2.1). Catalysed by acetate kinase: ackA (LFML04_1310).
- L-Cysteate => Taurine. L-Cysteate <=> Taurine + CO2 (R01682, EC 4.1.1.15). Catalysed by glutamate decarboxylase: LFML04_0731.
- 3-Sulfino-L-alanine => Hypotaurine. 3-Sulfino-L-alanine <=> Hypotaurine + CO2 (R02466, EC 4.1.1.15). Catalysed by glutamate decarboxylase: LFML04_0731.

Compounds on the reference map, across all species:
Pyruvate; Acetyl-CoA; L-Glutamate; 2-Oxoglutarate; Acetate; L-Alanine; Acetaldehyde; Sulfite; L-Cysteine; Acetyl phosphate; Taurine; L-Cysteate; Hypotaurine; Sulfoacetaldehyde; 3-Sulfino-L-alanine; Cysteamine; Taurocyamine; N-Phosphotaurocyamine; Taurocholate; 2-Hydroxyethanesulfonate; 5-L-Glutamyl-taurine; Aminoacetaldehyde; Sulfoacetate; Sulfoacetyl-CoA

Related pathways:
- Cysteine and methionine metabolism; Cyanoamino acid metabolism; Glutathione metabolism; Pyruvate metabolism; Sulfur metabolism
